Amino acid metabolism > biosynthesis > aspartate family > aspartate-derived amino acids > isoleucine > acetolactate synthase complex > catalytic subunit
Brassica napus, MapMan bin assignment (PLAZA 5.0)

Identifier: 4.1.2.2.8.3.1
Parent bin: Amino acid metabolism > biosynthesis > aspartate family > aspartate-derived amino acids > isoleucine > acetolactate synthase complex

Genes assigned to this bin (5):
A01p25340, A05p03300, A06p42120, C01p32280, C07p35330
